Pathway: Terpenoid backbone biosynthesis - Acholeplasma laidlawii
KEGG pathway acl00900
Organism: Acholeplasma laidlawii (Prokaryotes > Bacteria > Mycoplasmatota > Acholeplasma)
Genes are placed on KEGG's reference pathway by orthology. The organism may not use every step.
Class: Metabolism > Metabolism of terpenoids and polyketides

C10-C20 isoprenoid biosynthesis, bacteria (module M00364, complete in this genome)
1) Dimethylallyl diphosphate + Isopentenyl diphosphate => Geranyl diphosphate. Dimethylallyl diphosphate + Isopentenyl diphosphate <=> Diphosphate + Geranyl diphosphate (R01658, EC 2.5.1.1). Catalysed by geranylgeranyl diphosphate synthase, type II: ispA (ACL_1327).
2) Geranyl diphosphate + Isopentenyl diphosphate => trans,trans-Farnesyl diphosphate. Geranyl diphosphate + Isopentenyl diphosphate <=> Diphosphate + trans,trans-Farnesyl diphosphate (R02003, EC 2.5.1.10). Catalysed by geranylgeranyl diphosphate synthase, type II: ispA.
3) trans,trans-Farnesyl diphosphate + Isopentenyl diphosphate => Geranylgeranyl diphosphate. trans,trans-Farnesyl diphosphate + Isopentenyl diphosphate <=> Diphosphate + Geranylgeranyl diphosphate (R02061, EC 2.5.1.29). Catalysed by geranylgeranyl diphosphate synthase, type II: ispA.

C5 isoprenoid biosynthesis, mevalonate pathway (module M00095, partly present)
1) Acetyl-CoA <=> Acetoacetyl-CoA. 2 Acetyl-CoA <=> CoA + Acetoacetyl-CoA (R00238, EC 2.3.1.9). Catalysed by acetyl-CoA C-acetyltransferase: atoB (ACL_0503).
2) Acetoacetyl-CoA + Acetyl-CoA => (S)-3-Hydroxy-3-methylglutaryl-CoA. (S)-3-Hydroxy-3-methylglutaryl-CoA + CoA <=> Acetyl-CoA + H2O + Acetoacetyl-CoA (R01978, EC 2.3.3.10). Catalysed by hydroxymethylglutaryl-CoA synthase: pksG (ACL_0224).
3) (S)-3-Hydroxy-3-methylglutaryl-CoA => (R)-Mevalonate. Reaction R02082. No gene is listed for this step.
4) (R)-Mevalonate => (R)-5-Phosphomevalonate. ATP + (R)-Mevalonate <=> ADP + (R)-5-Phosphomevalonate (R02245, EC 2.7.1.36). Catalysed by mevalonate kinase: mvaK1 (ACL_0800).
5) (R)-5-Phosphomevalonate => (R)-5-Diphosphomevalonate. ATP + (R)-5-Phosphomevalonate <=> ADP + (R)-5-Diphosphomevalonate (R03245, EC 2.7.4.2). Catalysed by phosphomevalonate kinase: mvaK2 (ACL_0798).
6) (R)-5-Diphosphomevalonate => Isopentenyl diphosphate. ATP + (R)-5-Diphosphomevalonate <=> ADP + Orthophosphate + Isopentenyl diphosphate + CO2 (R01121, EC 4.1.1.33). Catalysed by diphosphomevalonate decarboxylase: mvaD (ACL_0799).
7) Isopentenyl diphosphate <=> Dimethylallyl diphosphate (R01123, EC 5.3.3.2). Catalysed by isopentenyl-diphosphate Delta-isomerase: idi (ACL_0797).

Further reactions
- (S)-3-Hydroxy-3-methylglutaryl-CoA <=> (R)-Mevalonate. (R)-Mevalonate + CoA + 2 NAD+ <=> (S)-3-Hydroxy-3-methylglutaryl-CoA + 2 NADH + 2 H+ (R02081, EC 1.1.1.88). Catalysed by hydroxymethylglutaryl-CoA reductase: ACL_0223.
- trans,trans-Farnesyl diphosphate => di-trans,poly-cis-Undecaprenyl diphosphate. trans,trans-Farnesyl diphosphate + 8 Isopentenyl diphosphate <=> di-trans,poly-cis-Undecaprenyl diphosphate + 8 Diphosphate (R06447, EC 2.5.1.31). Catalysed by undecaprenyl diphosphate synthase: uppS (ACL_1150).

Modules complete in this genome
- C10-C20 isoprenoid biosynthesis, bacteria (M00364)
